Isoptericola dokdonensis DS-3

Carbohydrate-active enzymes of this genome, by CAZy family (locus or protein name [GenBank protein]).
Taxonomy ID: 1300344
Lineage: cellular organisms; Bacteria; Bacillati; Actinomycetota; Actinomycetes; Micrococcales; Promicromonosporaceae; Isoptericola; Isoptericola dokdonensis
Glycoside Hydrolases (GH) in 65 proteins; GlycosylTransferases (GT) in 51 proteins; Polysaccharide Lyases (PL) in 9 proteins; Carbohydrate Esterases (CE) in 12 proteins; Auxiliary Activitys (AA) in 4 proteins; Carbohydrate-Binding Modules (CBM) in 42 proteins

GH1 (2): I598_3293 (Bglb_4) [ANC32802.1]; I598_3450 [ANC32958.1]
GH2 (1): I598_3474 (CsxA) [ANC32982.1]
GH3 (7): I598_1033 (Bglb_1) [ANC30602.1]; I598_1418 (Bglb_3) [ANC30976.1]; I598_2822 (Bglx_2) [ANC32341.1]; I598_3435 (Xyl3A) [ANC32943.1]; I598_1036 (Bglx_1) [ANC30605.1]; I598_1417 (Bglb_2) [ANC30975.1]; I598_0675 (ApY) [ANC30255.1]
GH5+CBM2 (1): I598_1980 (Mana_1) [ANC31527.1]
GH5+CBM46 (1): I598_1837 (EngD) [ANC31385.1]
GH6+CBM2 (1): I598_1169 (CbhA) [ANC30736.1]
GH10+CBM2 (2): I598_1952 (XlnA) [ANC31499.1]; I598_1170 (CeX) [ANC30737.1]
GH13 (4): I598_3478 (Glge2) [ANC32986.1]; I598_3477 (TreS) [ANC32985.1]; I598_0268 (MalL) [ANC29859.1]; I598_0274 (MalZ) [ANC29865.1]
GH13+CBM20 (1): I598_1458 (AmL) [ANC31012.1]
GH13+CBM48+GH13 (1): I598_1489 (AmY) [ANC31042.1]
GH15 (2): I598_0802 [ANC30377.1]; I598_3243 [ANC32752.1]
GH18+CBM5 (2): I598_0693 (ChiD) [ANC30271.1]; I598_2983 (ChtA) [ANC32499.1]
GH18+CBM5+CBM5 (1): I598_2863 (ChiC) [ANC32382.1]
GH20 (2): I598_3165 [ANC32677.1]; I598_1267 [ANC30828.1]
GH27 (1): I598_1451 (AgaA) [ANC31007.1]
GH28 (1): I598_3133 (Pgl_3) [ANC32648.1]
GH30+CBM13+CBM5+CBM5 (1): I598_3442 [ANC32950.1]
GH31 (2): I598_3449 (Yici_2) [ANC32957.1]; I598_0687 (Yici_1) [ANC30265.1]
GH35 (1): I598_3441 (BgA) [ANC32949.1]
GH36 (1): I598_3475 (RafA) [ANC32983.1]
GH39 (1): I598_1840 (Xynb_1) [ANC31388.1]
GH42 (3): I598_3448 (BgaB) [ANC32956.1]; I598_1939 [ANC31486.1]; I598_1838 (BgaP) [ANC31386.1]
GH43 (4): I598_1450 (Abn-tS) [ANC31006.1]; I598_1455 [ANC31011.1]; I598_1857 [ANC31405.1]; I598_1473 (AbnB) [ANC31026.1]
GH43+CBM91 (1): I598_3115 (Xynb_2) [ANC32630.1]
GH48+CBM2 (1): I598_1166 (CbhB) [ANC30733.1]
GH51 (2): I598_2575 (Abf2) [ANC32109.1]; I598_1460 (AbfA) [ANC31014.1]
GH53+CBM61+CBM5+CBM5 (1): I598_1935 (GanB) [ANC31482.1]
GH65 (1): I598_0019 (TreP) [ANC29618.1]
GH67 (1): I598_1835 (AguA) [ANC31383.1]
GH74+CBM2 (1): I598_1172 [ANC30739.1]
GH77 (1): I598_1159 (MalQ) [ANC30726.1]
GH81 (2): I598_2903 [ANC32421.1]; I598_1211 [ANC30772.1]
GH95 (1): I598_3447 [ANC32955.1]
GH146 (1): I598_2246 [ANC31786.1]
GH184 (1): I598_1347 [ANC30906.1]
GHnc (1): I598_1968 (RpF) [ANC31515.1]
GT2 (18): I598_3334 (EpsJ) [ANC32843.1]; I598_3204 (Epsh_1) [ANC32714.1]; I598_3205 (Epsh_2) [ANC32715.1]; I598_2901 (BcsA) [ANC32419.1]; I598_3326 (Glft2) [ANC32835.1]; I598_2762 (GpgS) [ANC32289.1]; I598_3336 [ANC32845.1]; I598_3353 (Tagf_3) [ANC32862.1]; I598_3097 [ANC32612.1]; I598_0643 [ANC30223.1]; I598_2110 (Arnc_1) [ANC31651.1]; I598_0872 (IcaA) [ANC30447.1]; I598_3191 (Arnc_2) [ANC32702.1]; I598_3213 (EpsE) [ANC32723.1]; I598_3206 (Epsh_3) [ANC32716.1]; I598_3221 (WfgD) [ANC32731.1]; I598_3214 (Epsh_4) [ANC32724.1]; I598_3202 (KfoC) [ANC32713.1]
GT2+GT2 (1): I598_3327 (WbbD) [ANC32836.1]
GT4 (17): I598_2888 (PimC) [ANC32406.1]; I598_3198 (EpsD) [ANC32709.1]; I598_0528 (Pima_1) [ANC30108.1]; I598_3196 (Cotsa_1) [ANC32707.1]; I598_2889 (MgtA) [ANC32407.1]; I598_3217 [ANC32727.1]; I598_3216 (Pima_2) [ANC32726.1]; I598_3197 (TuaH) [ANC32708.1]; I598_3199 (Msha_2) [ANC32710.1]; I598_0210 (Pimb_1) [ANC29801.1]; I598_3340 (Tage_2) [ANC32849.1]; I598_3194 (MfpsA) [ANC32705.1]; I598_0854 (GlgA) [ANC30429.1]; I598_3033 (Msha_1) [ANC32549.1]; I598_3339 (Tage_1) [ANC32848.1]; I598_3210 (Cotsa_2) [ANC32720.1]; I598_1818 (EpsF) [ANC31366.1]
GT4+GT2 (1): I598_3201 (Pimb_2) [ANC32712.1]
GT8 (1): I598_3323 [ANC32832.1]
GT20 (1): I598_3054 (OtsA) [ANC32570.1]
GT28 (1): I598_0968 (MurG) [ANC30540.1]
GT32 (1): I598_2000 [ANC31546.1]
GT35 (1): I598_0206 (MalP) [ANC29797.1]
GT39 (1): I598_3166 (PmT) [ANC32678.1]
GT51 (2): I598_2528 (Pona1) [ANC32062.1]; I598_2956 (PbpG) [ANC32472.1]
GT119 (2): I598_0969 (Ftsw_1) [ANC30541.1]; I598_2485 (Ftsw_2) [ANC32021.1]
GTnc (3): I598_3098 [ANC32613.1]; I598_0314 [ANC29902.1]; I598_3316 [ANC32825.1]
PL1 (1): I598_2471 (Pel_2) [ANC32008.1]
PL1+CE8 (2): I598_3113 (Pela_3) (fragment) [ANC32628.1]; I598_3112 (Pela_2) [ANC32627.1]
PL1+PL9 (1): I598_2468 (Pel_1) [ANC32005.1]
PL9 (1): I598_2087 (PelL) (fragment) [ANC31629.1]
PL11+CBM5+CBM5 (1): I598_1811 (YesX) [ANC31359.1]
CE4 (1): I598_2372 (PdaC) [ANC31912.1]
CE7 (1): I598_3177 (AxeA) [ANC32689.1]
CE8 (1): I598_0678 (Pema_1) [ANC30258.1]
CE8+CE12 (1): I598_3137 (RhgT) [ANC32652.1]
CE9 (1): I598_3434 (NagA) [ANC32942.1]
CE14 (2): I598_1357 (MshB) [ANC30916.1]; I598_3276 (McA) [ANC32785.1]
AA5 (1): I598_2667 [ANC32197.1]
AA10+CBM2 (2): I598_1144 (CelB) [ANC30711.1]; I598_0787 (CelD) [ANC30363.1]
AA10+CBM5 (1): I598_0078 (GbpA) [ANC29674.1]
CBM2+GH6 (1): I598_3138 (CenA) [ANC32653.1]
CBM4+CBM4+GH9+CBM2 (1): I598_0211 (CenC) [ANC29802.1]
CBM5+CBM5 (2): I598_2646 (YhcR) [ANC32176.1]; I598_2022 (Cel5A) [ANC31565.1]
CBM5+GH18+CBM5 (1): I598_2982 [ANC32498.1]
CBM5+GH19 (1): I598_1964 [ANC31511.1]
CBM6 (2): I598_2266 (Ylii_2) [ANC31806.1]; I598_0037 (Gdhb_1) [ANC29636.1]
CBM13 (1): I598_0189 [ANC29780.1]
CBM13+CE8 (1): I598_2088 (Pema_2) [ANC31630.1]
CBM13+PL1 (1): I598_2089 (Pela_1) [ANC31631.1]
CBM22+CEnc+CBM22+GH10+CBMnc+CBM9 (1): I598_3223 (XynA) [ANC32733.1]
CBM48+GH13 (2): I598_3480 (GlgX) [ANC32988.1]; I598_3465 (GlgB) [ANC32973.1]
CBM50 (2): I598_3380 [ANC32889.1]; I598_0995 [ANC30564.1]
CBM107+PL9+CBM5+CBM5 (1): I598_2859 (PelX) [ANC32378.1]